Cell wall organisation > cutin and suberin > biosynthesis regulation > transcription factor (SHN)
Lotus japonicus, MapMan bin assignment (PLAZA 5.0)

Identifier: 21.9.3.1
Parent bin: Cell wall organisation > cutin and suberin > biosynthesis regulation

Genes assigned to this bin (4):
Lj1g0021174, Lj3g0006601, Lj3g0007686, Lj4g0005067
